Organism: Brevundimonas bullata. Proteins placed by automatic annotation (unreviewed entries).

Sub-pathway: L-seryl-tRNA(Sec) from L-serine and tRNA(Sec)
Step 1 of 1: serine--tRNA ligase (EC 6.1.1.11). Genes: serS (HNP32_003269, A0A7W7IS54)
  tRNA(Ser) + L-serine + ATP = L-seryl-tRNA(Ser) + AMP + diphosphate + H(+) [RHEA:12292]
  tRNA(Sec) + L-serine + ATP = L-seryl-tRNA(Sec) + AMP + diphosphate + H(+) [RHEA:42580]

Pathway: selenocysteinyl-tRNA(Sec) biosynthesis (aminoacyl-trna biosynthesis) in Brevundimonas bullata.
